Organism: Chlorocebus sabaeus
Source: Rat Genome Database Pathway Ontology annotations
Evidence codes: ISO sequence orthology

Genes annotated directly (39):
- DLK1 (delta like non-canonical Notch ligand 1): ISO PMID:20626350
- MAP2K3 (mitogen-activated protein kinase kinase 3): ISO from PID; ISO PMID:16183734; ISO PMID:17481747
- MAPK12 (mitogen-activated protein kinase 12): ISO PMID:17481747
- BNIP2 (BCL2 interacting protein 2): ISO PMID:20626350
- MAP3K11 (mitogen-activated protein kinase kinase kinase 11): ISO PMID:20626350
- PPM1D (protein phosphatase, Mg2+/Mn2+ dependent 1D): ISO PMID:20626350
- MAPK14 (mitogen-activated protein kinase 14): ISO from PID; ISO PMID:16407200; ISO PMID:17481747
- TAOK2 (TAO kinase 2): ISO from PID; ISO PMID:20626350
- ADM (adrenomedullin): ISO PMID:16157033
- DUSP16 (dual specificity phosphatase 16): ISO PMID:20626350
- MAPKAPK3 (MAPK activated protein kinase 3): ISO PMID:16421520
- MAP3K20 (mitogen-activated protein kinase kinase kinase 20): ISO PMID:20626350
- DUSP10 (dual specificity phosphatase 10): ISO PMID:20626350
- MAP3K4 (mitogen-activated protein kinase kinase kinase 4): ISO from PID; ISO PMID:20626350
- MAPKAPK5 (MAPK activated protein kinase 5): ISO PMID:16421520
- MAPK11 (mitogen-activated protein kinase 11): ISO from PID; ISO PMID:17481747
- TRAF6 (TNF receptor associated factor 6): ISO from PID; ISO PMID:20626350
- MAP3K5 (mitogen-activated protein kinase kinase kinase 5): ISO from PID; ISO PMID:12215209; ISO PMID:17481747
- RPS6KA5 (ribosomal protein S6 kinase A5): ISO PMID:16421520
- MAP3K3 (mitogen-activated protein kinase kinase kinase 3): ISO from PID; ISO PMID:17481747
- TRAF2 (TNF receptor associated factor 2): ISO from PID; ISO PMID:12215209
- RAC1 (Rac family small GTPase 1): ISO from PID; ISO PMID:17481747
- DUSP9 (dual specificity phosphatase 9): ISO PMID:20626350
- MKNK2 (MAPK interacting serine/threonine kinase 2): ISO PMID:16421520
- MAPKAPK2 (MAPK activated protein kinase 2): ISO PMID:16421520
- CDC42 (cell division cycle 42): ISO PMID:20626350
- CCM2 (CCM2 scaffold protein): ISO from PID; ISO PMID:17481747
- MAP3K8 (mitogen-activated protein kinase kinase kinase 8): ISO PMID:20626350
- DUSP1 (dual specificity phosphatase 1): ISO PMID:20626350
- TAOK1 (TAO kinase 1): ISO from PID; ISO PMID:20626350
- CDON (cell adhesion associated, oncogene regulated): ISO PMID:20626350
- MAP2K6 (mitogen-activated protein kinase kinase 6): ISO from PID; ISO PMID:16183734; ISO PMID:17481747
- SPAG9 (sperm associated antigen 9): ISO PMID:20626350
- IRF1 (interferon regulatory factor 1): ISO PMID:15141302
- MAP3K7 (mitogen-activated protein kinase kinase kinase 7): ISO from PID; ISO PMID:16183734; ISO PMID:17481747
- MAPK8IP2 (mitogen-activated protein kinase 8 interacting protein 2): ISO PMID:12024021; ISO PMID:17481747
- RPS6KA4 (ribosomal protein S6 kinase A4): ISO PMID:16421520
- MAPK13 (mitogen-activated protein kinase 13): ISO PMID:17481747
- MKNK1 (MAPK interacting serine/threonine kinase 1): ISO PMID:16421520

Genes annotated directly: ISO from PID (15):
ATM, CALM1, CALM2, CALM3, CAMK2B, GADD45A, GADD45B, GADD45G, MAP3K1, MAP3K10, MAP3K6, TAB1, TAB2, TAOK3, TXN

Pathway: p38 MAPK signaling pathway
A SAPK MAPK pathway that plays an important role in inflammation and may be involved in several forms of cancer.
Identifier: PW:0000198
Parent terms: is a stress-regulated MAPK signaling pathway
